Organism: Brassica oleracea
Source: MapMan bin assignment (PLAZA 5.0)

Genes assigned to this bin (3):
- BolC4t21732H
- BolC4t24567H
- BolC8t51345H

MapMan bin: Protein biosynthesis > organelle machinery > translation termination > peptide chain release factor (PrfA)
Identifier: 17.7.5.1
Parent bin: Protein biosynthesis > organelle machinery > translation termination
